Lipid IV(A) biosynthesis in Riemerella anatipestifer ATCC 11845 = DSM 15868

Class: Glycolipid biosynthesis. Proteins placed by automatic annotation (unreviewed entries).

Sub-pathway: lipid IV(A) from (3R)-3-hydroxytetradecanoyl-[acyl-carrier-protein] and UDP-N-acetyl-alpha-D-glucosamine
Step 2 of 6: UDP-3-O-acyl-N-acetylglucosamine deacetylase (EC 3.5.1.108); 3-hydroxyacyl-[acyl-carrier-protein] dehydratase (EC 4.2.1.59). Genes: lpxC (RA0C_0848, E4T9U7)
  a UDP-3-O-[(3R)-3-hydroxyacyl]-N-acetyl-alpha-D-glucosamine + H2O = a UDP-3-O-[(3R)-3-hydroxyacyl]-alpha-D-glucosamine + acetate [RHEA:67816]
  a (3R)-hydroxyacyl-[ACP] = a (2E)-enoyl-[ACP] + H2O [RHEA:13097]
Step 6 of 6: tetraacyldisaccharide 4'-kinase (EC 2.7.1.130). Genes: lpxK (RA0C_0896, E4TBJ5)
  a lipid A disaccharide + ATP = a lipid IVA + ADP + H(+) [RHEA:67840]
